Nitrate reduction (assimilation) in Alkalihalophilus pseudofirmus OF4

Class: Nitrogen metabolism. Proteins placed by automatic annotation (unreviewed entries).

Other members. Genes: nasD (BpOF4_05575, D3FYF4)
